Pathway: Folate biosynthesis - Qingshengfaniella alkalisoli
KEGG pathway lit00790
Organism: Qingshengfaniella alkalisoli (Prokaryotes > Bacteria > Alphaproteobacteria > Qingshengfaniella)
The steps and any description are KEGG's general ones. This genome's genes are matched to them by orthology.
Class: Metabolism > Metabolism of cofactors and vitamins

Molybdenum cofactor biosynthesis, GTP => molybdenum cofactor (module M00880, complete in this genome):
Step 1: GTP => (8S)-3',8-Cyclo-7,8-dihydroguanosine 5'-triphosphate. GTP + S-Adenosyl-L-methionine + Reduced acceptor <=> (8S)-3',8-Cyclo-7,8-dihydroguanosine 5'-triphosphate + 5'-Deoxyadenosine + L-Methionine + Acceptor (R09394, EC 4.1.99.22). Catalysed by GTP 3',8-cyclase: moaA (FPZ52_07135).
Step 2: (8S)-3',8-Cyclo-7,8-dihydroguanosine 5'-triphosphate => Precursor Z. (8S)-3',8-Cyclo-7,8-dihydroguanosine 5'-triphosphate + H2O <=> Precursor Z + Diphosphate (R11372, EC 4.6.1.17). Catalysed by cyclic pyranopterin monophosphate synthase: moaC (FPZ52_06095).
Step 3: Precursor Z => Molybdopterin. Precursor Z + 2 Thiocarboxy-[sulfur-carrier protein] <=> Molybdopterin + 2 Sulfur-carrier protein (R09395, EC 2.8.1.12). Catalysed by molybdopterin synthase catalytic subunit: FPZ52_08715.
Step 4: Molybdopterin => Adenylated molybdopterin. ATP + Molybdopterin <=> Diphosphate + Adenylated molybdopterin (R09726, EC 2.7.7.75). Catalysed by molybdopterin adenylyltransferase: moaB (FPZ52_02315).
Step 5: Adenylated molybdopterin => Molybdoenzyme molybdenum cofactor. Adenylated molybdopterin + Molybdate <=> Molybdoenzyme molybdenum cofactor + AMP + H2O (R09735, EC 2.10.1.1). Catalysed by molybdopterin molybdotransferase: FPZ52_02390, FPZ52_06100.

Tetrahydrofolate biosynthesis, GTP => THF (module M00126, partly present):
Step 1: GTP => Formamidopyrimidine nucleoside triphosphate. GTP + H2O <=> Formamidopyrimidine nucleoside triphosphate (R00428, EC 3.5.4.16). Catalysed by GTP cyclohydrolase IB: FPZ52_05420.
Step 2: Formamidopyrimidine nucleoside triphosphate => 2,5-Diaminopyrimidine nucleoside triphosphate. Formamidopyrimidine nucleoside triphosphate + H2O <=> 2,5-Diaminopyrimidine nucleoside triphosphate + Formate (R05046, EC 3.5.4.16). Catalysed by GTP cyclohydrolase IB: FPZ52_05420.
Step 3: 2,5-Diaminopyrimidine nucleoside triphosphate <=> 2,5-Diamino-6-(5'-triphosphoryl-3',4'-trihydroxy-2'-oxopentyl)-amino-4-oxopyrimidine (R05048, EC 3.5.4.16). Catalysed by GTP cyclohydrolase IB: FPZ52_05420.
Step 4: 2,5-Diamino-6-(5'-triphosphoryl-3',4'-trihydroxy-2'-oxopentyl)-amino-4-oxopyrimidine => 7,8-Dihydroneopterin 3'-triphosphate. 7,8-Dihydroneopterin 3'-triphosphate + H2O <=> 2,5-Diamino-6-(5'-triphosphoryl-3',4'-trihydroxy-2'-oxopentyl)-amino-4-oxopyrimidine (R04639, EC 3.5.4.16). Catalysed by GTP cyclohydrolase IB: FPZ52_05420.
Step 5: 7,8-Dihydroneopterin 3'-triphosphate => Dihydroneopterin phosphate. Reaction R04638. No gene is listed for this step.
Step 6: Dihydroneopterin phosphate => 7,8-Dihydroneopterin. Reaction R04621. No gene is listed for this step.
  Alternative to steps 5-6: 7,8-Dihydroneopterin 3'-triphosphate => 7,8-Dihydroneopterin. 7,8-Dihydroneopterin 3'-triphosphate + 3 H2O <=> 7,8-Dihydroneopterin + 3 Orthophosphate (R04620, EC 3.1.3.1). Catalysed by alkaline phosphatase: FPZ52_18805; alkaline phosphatase D: FPZ52_03955.
Step 7: 7,8-Dihydroneopterin => 6-(Hydroxymethyl)-7,8-dihydropterin. 7,8-Dihydroneopterin <=> Glycolaldehyde + 6-(Hydroxymethyl)-7,8-dihydropterin (R03504, EC 4.1.2.25). Catalysed by 7,8-dihydroneopterin aldolase/epimerase/oxygenase: FPZ52_05385.
Step 8: 6-(Hydroxymethyl)-7,8-dihydropterin => 6-Hydroxymethyl-7,8-dihydropterin diphosphate. ATP + 6-(Hydroxymethyl)-7,8-dihydropterin <=> AMP + 6-Hydroxymethyl-7,8-dihydropterin diphosphate (R03503, EC 2.7.6.3). Catalysed by 2-amino-4-hydroxy-6-hydroxymethyldihydropteridine diphosphokinase: folK (FPZ52_00085).
Step 9: From the product of step 7: 6-(Hydroxymethyl)-7,8-dihydropterin => Dihydropteroate. 6-(Hydroxymethyl)-7,8-dihydropterin + 4-Aminobenzoate <=> Dihydropteroate + H2O (R03066, EC 2.5.1.15). Catalysed by dihydropteroate synthase: folP (FPZ52_05380).
Step 10: From the product of step 8: 6-Hydroxymethyl-7,8-dihydropterin diphosphate => Dihydropteroate. 6-Hydroxymethyl-7,8-dihydropterin diphosphate + 4-Aminobenzoate <=> Diphosphate + Dihydropteroate (R03067, EC 2.5.1.15). Catalysed by dihydropteroate synthase: folP.
Step 11: Dihydropteroate => Dihydrofolate. ATP + Dihydropteroate + L-Glutamate <=> ADP + Orthophosphate + Dihydrofolate (R02237, EC 6.3.2.12, 6.3.2.17). Catalysed by dihydrofolate synthase / folylpolyglutamate synthase: FPZ52_10040.
Step 12: Dihydrofolate <=> Tetrahydrofolate. Reaction R00936 or R00939. No gene is listed for this step.

Further reactions:
  GTP => 2,5-Diamino-6-(5-phospho-D-ribosylamino)pyrimidin-4(3H)-one. GTP + 4 H2O <=> Formate + 2,5-Diamino-6-(5-phospho-D-ribosylamino)pyrimidin-4(3H)-one + 2 Orthophosphate (R00425, EC 3.5.4.25). Catalysed by GTP cyclohydrolase II: ribA (FPZ52_01055); 3,4-dihydroxy 2-butanone 4-phosphate synthase / GTP cyclohydrolase II: ribB (FPZ52_03620).
  7,8-Dihydroneopterin => 7,8-Dihydroxanthopterin. 7,8-Dihydroneopterin + Oxygen <=> 7,8-Dihydroxanthopterin + Formate + Glycolaldehyde (R11037, EC 1.13.11.81). Catalysed by 7,8-dihydroneopterin aldolase/epimerase/oxygenase: FPZ52_05385.
  7,8-Dihydroneopterin <=> 7,8-Dihydromonapterin (R11073, EC 5.1.99.8). Catalysed by 7,8-dihydroneopterin aldolase/epimerase/oxygenase: FPZ52_05385.
  Tetrahydrofolate <=> THF-L-glutamate. ATP + Tetrahydrofolate + L-Glutamate <=> ADP + Orthophosphate + THF-L-glutamate (R00942, EC 6.3.2.17). Catalysed by dihydrofolate synthase / folylpolyglutamate synthase: FPZ52_10040.
  4a-Hydroxytetrahydrobiopterin => Dihydrobiopterin. 4a-Hydroxytetrahydrobiopterin <=> Dihydrobiopterin + H2O (R04734, EC 4.2.1.96). Catalysed by 4a-hydroxytetrahydrobiopterin dehydratase: FPZ52_09965.
  Molybdoenzyme molybdenum cofactor => Guanylyl molybdenum cofactor. Molybdoenzyme molybdenum cofactor + GTP <=> Guanylyl molybdenum cofactor + Diphosphate (R11581, EC 2.7.7.77). Catalysed by molybdenum cofactor guanylyltransferase: mobA (FPZ52_02380).
  Chorismate => 4-Amino-4-deoxychorismate. Chorismate + L-Glutamine <=> 4-Amino-4-deoxychorismate + L-Glutamate (R01716, EC 2.6.1.85). Catalysed by para-aminobenzoate synthetase component I: FPZ52_09560.
  4-Amino-4-deoxychorismate => 4-Aminobenzoate. 4-Amino-4-deoxychorismate <=> 4-Aminobenzoate + Pyruvate (R05553, EC 4.1.3.38). Catalysed by 4-amino-4-deoxychorismate lyase: FPZ52_09555.
  5,6,7,8-Tetrahydromethanopterin => Tetrahydrosarcinapterin. ATP + 5,6,7,8-Tetrahydromethanopterin + L-Glutamate <=> ADP + Orthophosphate + Tetrahydrosarcinapterin (R09594, EC 6.3.2.33). Catalysed by tetrahydromethanopterin:alpha-L-glutamate ligase: FPZ52_13040.
  THF-polyglutamate <=> THF-polyglutamate. ATP + THF-polyglutamate(n) + L-Glutamate <=> ADP + Orthophosphate + THF-polyglutamate(n+1) (R04241, EC 6.3.2.17). Catalysed by dihydrofolate synthase / folylpolyglutamate synthase: FPZ52_10040.

Compounds on the reference map, across all species:
GTP; Tetrahydrofolate; 5-Phospho-alpha-D-ribose 1-diphosphate; 4-Hydroxybenzoate; Chorismate; Glycolaldehyde; Dihydrobiopterin; Tetrahydrobiopterin; Dihydrofolate; Folate; 4-Aminobenzoate; Sepiapterin; Dihydropteroate; 5,6,7,8-Tetrahydromethanopterin; 6-(Hydroxymethyl)-7,8-dihydropterin; 2,5-Diamino-6-(5-phospho-D-ribosylamino)pyrimidin-4(3H)-one; Pyrimidodiazepine; 7,8-Dihydrobiopterin; THF-polyglutamate; 6-Pyruvoyltetrahydropterin; 6-Lactoyl-5,6,7,8-tetrahydropterin; 6-Hydroxymethyl-7,8-dihydropterin diphosphate; 7,8-Dihydroneopterin; 7,8-Dihydroneopterin 3'-triphosphate; Formamidopyrimidine nucleoside triphosphate; 2,5-Diaminopyrimidine nucleoside triphosphate; Molybdopterin; Dihydroneopterin phosphate; Neopterin; 7,8-Dihydromethanopterin; 2,5-Diamino-6-(5'-triphosphoryl-3',4'-trihydroxy-2'-oxopentyl)-amino-4-oxopyrimidine; Biopterin; THF-L-glutamate; 4-Amino-4-deoxychorismate; 4a-Hydroxytetrahydrobiopterin; 7-Cyano-7-carbaguanine; 7-Aminomethyl-7-carbaguanine; Molybdoenzyme molybdenum cofactor; Precursor Z; Tetrahydrosarcinapterin; Adenylated molybdopterin; Guanylyl molybdenum cofactor; 6-Carboxy-5,6,7,8-tetrahydropterin; 7-Carboxy-7-carbaguanine; L-threo-Tetrahydrobiopterin; 4-(beta-D-Ribofuranosyl)aniline 5'-phosphate; N-[(7,8-Dihydropterin-6-yl)methyl]-4-(beta-D-ribofuranosyl)aniline 5'-phosphate; 7,8-Dihydroneopterin 2'-phosphate; 7,8-Dihydroneopterin 2',3'-cyclic phosphate; 5,6,7,8-Tetrahydromonapterin; 7,8-Dihydromonapterin; 7,8-Dihydroxanthopterin; 7,8-Dihydromonapterin 3'-triphosphate; 4-(beta-D-Ribofuranosyl)phenol 5'-phosphate; (8S)-3',8-Cyclo-7,8-dihydroguanosine 5'-triphosphate; Cytidylyl molybdenum cofactor; Thio-molybdenum cofactor; 6-(1'-Hydroxy-2'-oxopropyl)-tetrahydropterin

Modules complete in this genome:
  Molybdenum cofactor biosynthesis, GTP => molybdenum cofactor (M00880)

Related pathways:
  Purine metabolism; Benzoate degradation; Phenylalanine, tyrosine and tryptophan biosynthesis; One carbon pool by folate; Methane metabolism
